Cell cycle

Organism: Ficus carica
Source: Plant Reactome R-FCR-9640670; GO: cell cycle (GO:0007049)

Inferred computationally, by protein orthology, from the curated rice pathway; names of forms and residue numbers follow that pathway's proteins.

Part of: Cellular processes
Sub-pathways:
- Mitosis

Members (sub-pathways included) (54): FCD_00000267, FCD_00000309, FCD_00000783, FCD_00001184, FCD_00001536, FCD_00002077, FCD_00002623, FCD_00002917, FCD_00003251, FCD_00003927, FCD_00005081, FCD_00006252, FCD_00006324, FCD_00006869, FCD_00007415, FCD_00009143, FCD_00009613, FCD_00010272, FCD_00010296, FCD_00010314, FCD_00013195, FCD_00013498, FCD_00013725, FCD_00013743, FCD_00013851, FCD_00014786, FCD_00015016, FCD_00015065, FCD_00015834, FCD_00016193, FCD_00016249, FCD_00016298, FCD_00016955, FCD_00017170, FCD_00017410, FCD_00017747, FCD_00019025, FCD_00021296, FCD_00022544, FCD_00022592, FCD_00022594, FCD_00022891, FCD_00023499, FCD_00024968, FCD_00025038, FCD_00025396, FCD_00025592, FCD_00027462, FCD_00027999, FCD_00029773, FCD_00030043, FCD_00031428, FCD_00032805, FCD_00033287